Organism: Selaginella moellendorffii

Inferred computationally, by protein orthology, from the curated rice pathway; names of forms and residue numbers follow that pathway's proteins.

Steps in order:

1. CDP-DAG synthesis
Inputs: CTP [cytosol] + PA [cytosol]
Outputs: CDP-DAG [endoplasmic reticulum membrane] + PPi [cytosol]
Enzyme or catalyst: Phosphatidate cytidylyltransferase [endoplasmic reticulum membrane], phosphatidate cytidylyltransferase activity (EC 2.7.7.41)
Where:
  PA = phosphatidate(2-)
  CDP-DAG = CDP-diacylglycerol(2-)
  Phosphatidate cytidylyltransferase = any of LOC9647858, Homologues of phosphatidate cytidylyltransferase
  Homologues of phosphatidate cytidylyltransferase = any of LOC9652037, LOC9640203
Follows, from another pathway: Synthesis of phosphatidic acid
Next: step 2
Leads on, in another pathway, to: Synthesis of phosphatidylserine

2. CDP-diacylglycerol+glycerol-3-phosphate-->phosphatidylglycerol phosphate+CMP
Inputs: CDP-DAG [mitochondrial inner membrane] + G3P [mitochondrial matrix]
Outputs: CMP [mitochondrial matrix] + Phosphatidylglycerol phosphate [mitochondrial inner membrane]
Enzyme or catalyst: Homologues of CDP-diacylglycerol-glycerol-3-phosphate 3-phosphatidyltransferase [mitochondrial inner membrane], CDP-diacylglycerol-glycerol-3-phosphate 3-phosphatidyltransferase activity (EC 2.7.8.5)
Where:
  G3P = sn-glycerol 3-phosphate(2-)
  CMP = cytidine 5'-monophosphate(2-)
  Homologues of CDP-diacylglycerol-glycerol-3-phosphate 3-phosphatidyltransferase = any of LOC9629440, LOC9654566
Next: step 3

3. phosphatidylglycerol-phosphate+H2O-->phosphatidyl-glycerol+phosphate
Inputs: H2O [mitochondrial matrix] + Phosphatidylglycerol phosphate [mitochondrial inner membrane]
Outputs: Pi [mitochondrial matrix] + L-1-phosphatidyl-glycerol [mitochondrial inner membrane]
Enzyme or catalyst: Homologues of Phosphatidylglycerophosphatase [mitochondrial matrix], phosphatidylglycerophosphatase activity (EC 3.1.3.27)
Where:
  L-1-phosphatidyl-glycerol = an L-1-phosphatidyl-glycerol
  Homologues of Phosphatidylglycerophosphatase = any of Phosphatidylglycerophosphatase (LOC9632564), Phosphatidylglycerophosphatase (LOC9636110)
Next: step 4

4. phosphatidyl-glycerol+CDP-diacylglycerol-->Cardiolipin+CMP
Inputs: L-1-phosphatidyl-glycerol [mitochondrial inner membrane] + CDP-DAG [mitochondrial inner membrane]
Outputs: cardiolipin [mitochondrial inner membrane] + CMP [mitochondrial matrix]
Enzyme or catalyst: Homologues of cardiolipin synthase [mitochondrial inner membrane], cardiolipin synthase activity (EC 2.7.8)
Where:
  Homologues of cardiolipin synthase = any of LOC9643328, LOC9647488

Participating genes (9): LOC9629440, LOC9632564, LOC9636110, LOC9640203, LOC9643328, LOC9647488, LOC9647858, LOC9652037, LOC9654566

Name of the pathway: Cardiolipin biosynthesis
Plant Reactome R-SMO-1119260; GO: cardiolipin biosynthetic process (GO:0032049)

Parent pathway: Fatty acid and lipid metabolism